# Cyanoamino acid metabolism - Methylobacterium oryzae
KEGG pathway mor00460
Organism: Methylobacterium oryzae (Prokaryotes > Bacteria > Alphaproteobacteria > Methylobacterium)
Projected from a reference pathway through KEGG orthologs, so not all of it need apply to this organism.
Class: Metabolism > Metabolism of other amino acids

## Reactions
  Formamide => Ammonia. Formamide + H2O <=> Formate + Ammonia (R00524, EC 3.5.1.49). Catalysed by formamidase: MOC_6083.
  alpha-Aminopropiononitrile => Alanine. alpha-Aminopropiononitrile + 2 H2O <=> Alanine + Ammonia (R03542, EC 3.5.5.1). Catalysed by nitrilase: MOC_3691.
  gamma-Amino-gamma-cyanobutanoate => Glutamate. gamma-Amino-gamma-cyanobutanoate + 2 H2O <=> Glutamate + Ammonia (R01887, EC 3.5.5.1). Catalysed by nitrilase: MOC_3691.
  L-Asparagine => L-Aspartate. L-Asparagine + H2O <=> L-Aspartate + Ammonia (R00485, EC 3.5.1.1). Catalysed by L-asparaginase: MOC_4637.
  3-Cyano-L-alanine => gamma-Glutamyl-beta-cyanoalanine. 3-Cyano-L-alanine + L-Glutamate <=> gamma-Glutamyl-beta-cyanoalanine + H2O (R03970, EC 2.3.2.2). Catalysed by gamma-glutamyltranspeptidase / glutathione hydrolase: MOC_5784, MOC_0121, ggt (MOC_1899).
  3-Aminopropiononitrile => gamma-Glutamyl-beta-aminopropiononitrile. 3-Aminopropiononitrile + L-Glutamate <=> gamma-Glutamyl-beta-aminopropiononitrile + H2O (R03971, EC 2.3.2.2). Catalysed by gamma-glutamyltranspeptidase / glutathione hydrolase: MOC_5784, MOC_0121, ggt.
  Glycine <=> L-Serine. 5,10-Methylenetetrahydrofolate + Glycine + H2O <=> Tetrahydrofolate + L-Serine (R00945, EC 2.1.2.1). Catalysed by glycine hydroxymethyltransferase: MOC_4517.
